CMP-3-deoxy-D-manno-octulosonate biosynthesis in Psychrobacter aquaticus CMS 56

Class: Nucleotide-sugar biosynthesis. Proteins placed by automatic annotation (unreviewed entries).

Sub-pathway: CMP-3-deoxy-D-manno-octulosonate from 3-deoxy-D-manno-octulosonate and CTP
Step 1 of 1: 3-deoxy-manno-octulosonate cytidylyltransferase (EC 2.7.7.38). Genes: kdsB (M917_2161, U4T2L2)
  3-deoxy-alpha-D-manno-oct-2-ulosonate + CTP = CMP-3-deoxy-beta-D-manno-octulosonate + diphosphate [RHEA:23448]
